Organism: Pseudoleptotrichia goodfellowii JCM16774, genome GCF_007990505.1 (Fusobacteriota); 4 of 8 orthologous groups of one pathway present.

- UbiE, Ubiquinone/menaquinone biosynthesis C-methylase UbiE/MenG (COG2226): FVE72_RS04245 (WP_026737376.1, 241 aa), FVE72_RS05865 (WP_036056111.1, 246 aa), FVE72_RS06590 (WP_026737731.1, 196 aa), FVE72_RS08860 (WP_026738064.1, 276 aa)
- BioF, 7-keto-8-aminopelargonate synthetase (COG0156; EC 2.3.1.47): FVE72_RS03780 (WP_006807128.1, 396 aa)
- BioD, Dethiobiotin synthetase (COG0132; EC 6.3.3.3): FVE72_RS11565 (WP_026737605.1, 361 aa)
- BirA2, Biotin-protein ligase (COG0340; EC 6.3.4.15): FVE72_RS00310 (WP_026736808.1, 240 aa), FVE72_RS01960 (WP_006808442.1, 242 aa)
Not found in this genome: CypX (COG2124), BioW (COG1424), BioA (COG0161), BioB (COG0502)

Pathway or system: Biotin biosynthesis.
